Organism: Allosphingosinicella deserti. Proteins placed by automatic annotation (unreviewed entries).

Sub-pathway: cob(II)yrinate a,c-diamide from sirohydrochlorin (anaerobic route)
Step 10 of 10: cobyrinate a,c-diamide synthase (glutamine-hydrolyzing) (EC 6.3.5.11). Genes: cbiA (C7I55_17840, A0A2P7QJZ7)
  cob(II)yrinate + 2 L-glutamine + 2 ATP + 2 H2O = cob(II)yrinate a,c diamide + 2 L-glutamate + 2 ADP + 2 phosphate + 2 H(+) [RHEA:26289]

Sub-pathway: adenosylcobalamin from cob(II)yrinate a,c-diamide
Step 2 of 7: corrinoid adenosyltransferase (EC 2.5.1.17). Genes: cobO (C7I55_17845, A0A2P7QK12)
  2 cob(II)yrinate a,c diamide + reduced [electron-transfer flavoprotein] + 2 ATP = 2 adenosylcob(III)yrinate a,c-diamide + 2 triphosphate + oxidized [electron-transfer flavoprotein] + 3 H(+) [RHEA:11528]
  2 cob(II)alamin + reduced [electron-transfer flavoprotein] + 2 ATP = 2 adenosylcob(III)alamin + 2 triphosphate + oxidized [electron-transfer flavoprotein] + 3 H(+) [RHEA:28671]
Step 2 of 7: corrinoid adenosyltransferase (EC 2.5.1.17). Genes: C7I55_06315 (A0A2P7QV76)
  2 cob(II)alamin + reduced [electron-transfer flavoprotein] + 2 ATP = 2 adenosylcob(III)alamin + 2 triphosphate + oxidized [electron-transfer flavoprotein] + 3 H(+) [RHEA:28671]
  2 cob(II)yrinate a,c diamide + reduced [electron-transfer flavoprotein] + 2 ATP = 2 adenosylcob(III)yrinate a,c-diamide + 2 triphosphate + oxidized [electron-transfer flavoprotein] + 3 H(+) [RHEA:11528]
Step 5 of 7: adenosylcobinamide-phosphate guanylyltransferase (EC 2.7.7.62); adenosylcobinamide kinase (EC 2.7.1.156). Genes: C7I55_17790 (A0A2P7QK11)
  adenosylcob(III)inamide phosphate + GTP + H(+) = adenosylcob(III)inamide-GDP + diphosphate [RHEA:22712]
  adenosylcob(III)inamide + GTP = adenosylcob(III)inamide phosphate + GDP + H(+) [RHEA:15765]
  adenosylcob(III)inamide + ATP = adenosylcob(III)inamide phosphate + ADP + H(+) [RHEA:15769]
Step 7 of 7: adenosylcobinamide-GDP ribazoletransferase (EC 2.7.8.26). Genes: cobS (C7I55_17810, A0A2P7QK31)
  alpha-ribazole 5'-phosphate + adenosylcob(III)inamide-GDP = adenosylcob(III)alamin 5'-phosphate + GMP + H(+) [RHEA:23560]
  alpha-ribazole + adenosylcob(III)inamide-GDP = adenosylcob(III)alamin + GMP + H(+) [RHEA:16049]

Not placed at a step:
Other members. Genes: cobQ (C7I55_17805, A0A2P7QK24), cobD (C7I55_17800, A0A2P7QKV8)

Pathway: adenosylcobalamin biosynthesis (cofactor biosynthesis) in Allosphingosinicella deserti.
